Tryptophan metabolism - Candidatus Nitrosymbiomonas proteolyticus
KEGG pathway npy00380
Organism: Candidatus Nitrosymbiomonas proteolyticus (Prokaryotes > Bacteria > Armatimonadota > Nitrosymbiomonas)
Projected from a reference pathway through KEGG orthologs, so not all of it need apply to this organism.
Class: Metabolism > Amino acid metabolism

Reactions:
- Indole-3-acetaldehyde => Indole-3-acetate. Indole-3-acetaldehyde + NAD+ + H2O <=> Indole-3-acetate + NADH + H+ (R02678, EC 1.2.1.3). Catalysed by aldehyde dehydrogenase (NAD+): NPRO_12630, NPRO_19250.
- 2-Oxoadipate => Glutaryl-CoA. 2-Oxoadipate + CoA + NAD+ <=> Glutaryl-CoA + CO2 + NADH + H+ (R01933, EC 1.2.1.-). Catalysed by dihydrolipoyl dehydrogenase: NPRO_03600.
- Acetoacetyl-CoA => Acetyl-CoA. 2 Acetyl-CoA <=> CoA + Acetoacetyl-CoA (R00238, EC 2.3.1.9). Catalysed by acetyl-CoA C-acetyltransferase: NPRO_24980.
- 5-Hydroxyindoleacetaldehyde => 5-Hydroxyindoleacetate. 5-Hydroxyindoleacetaldehyde + NAD+ + H2O <=> 5-Hydroxyindoleacetate + H+ + NADH (R04903, EC 1.2.1.3). Catalysed by aldehyde dehydrogenase (NAD+): NPRO_12630, NPRO_19250.
